Glycolysis / Gluconeogenesis - Lactobacillus sp. wkB8
KEGG pathway law00010
Organism: Lactobacillus sp. wkB8 (Prokaryotes > Bacteria > Bacilli > Lactobacillus)
The steps and any description are KEGG's general ones. This genome's genes are matched to them by orthology.
Only part of this genome's gene assignments is listed here.
Class: Metabolism > Carbohydrate metabolism

[Glycolysis (Embden-Meyerhof pathway), glucose => pyruvate (module M00001, complete in this genome)]
Step 1: alpha-D-Glucose => alpha-D-Glucose 6-phosphate. ATP + alpha-D-Glucose <=> ADP + alpha-D-Glucose 6-phosphate (R01786, EC 2.7.1.2). Catalysed by glucokinase: LACWKB8_0031.
Step 2: alpha-D-Glucose 6-phosphate <=> D-Fructose 6-phosphate (R13199, EC 5.3.1.9). Catalysed by glucose-6-phosphate isomerase: LACWKB8_0757.
Step 3: D-Fructose 6-phosphate => D-Fructose 1,6-bisphosphate. ATP + D-Fructose 6-phosphate <=> ADP + D-Fructose 1,6-bisphosphate (R00756, EC 2.7.1.11). Catalysed by 6-phosphofructokinase 1: LACWKB8_0892.
Step 4: D-Fructose 1,6-bisphosphate <=> Glycerone phosphate + D-Glyceraldehyde 3-phosphate (R01068, EC 4.1.2.13). Catalysed by fructose-bisphosphate aldolase, class II: LACWKB8_1241, LACWKB8_1630.
Step 5: Glycerone phosphate <=> D-Glyceraldehyde 3-phosphate. D-Glyceraldehyde 3-phosphate <=> Glycerone phosphate (R01015, EC 5.3.1.1). Catalysed by triosephosphate isomerase (TIM): LACWKB8_0692, LACWKB8_1629.
Step 6: D-Glyceraldehyde 3-phosphate <=> 3-Phospho-D-glyceroyl phosphate. D-Glyceraldehyde 3-phosphate + Orthophosphate + NAD+ <=> 3-Phospho-D-glyceroyl phosphate + NADH + H+ (R01061, EC 1.2.1.12). Catalysed by glyceraldehyde 3-phosphate dehydrogenase (phosphorylating): LACWKB8_0690, LACWKB8_1745.
Step 7: 3-Phospho-D-glyceroyl phosphate <=> 3-Phospho-D-glycerate. ATP + 3-Phospho-D-glycerate <=> ADP + 3-Phospho-D-glyceroyl phosphate (R01512, EC 2.7.2.3). Catalysed by phosphoglycerate kinase: LACWKB8_0691.
Step 8: 3-Phospho-D-glycerate <=> 2-Phospho-D-glycerate. 2-Phospho-D-glycerate <=> 3-Phospho-D-glycerate (R01518, EC 5.4.2.11). Catalysed by 2,3-bisphosphoglycerate-dependent phosphoglycerate mutase: LACWKB8_1344, LACWKB8_1594.
Step 9: 2-Phospho-D-glycerate <=> Phosphoenolpyruvate. 2-Phospho-D-glycerate <=> Phosphoenolpyruvate + H2O (R00658, EC 4.2.1.11). Catalysed by enolase 1/2/3: LACWKB8_1059.
Step 10: Phosphoenolpyruvate => Pyruvate. ATP + Pyruvate <=> ADP + Phosphoenolpyruvate (R00200, EC 2.7.1.40). Catalysed by pyruvate kinase: LACWKB8_0893.

[Further reactions]
* alpha-D-Glucose <=> beta-D-Glucose (R01602, EC 5.1.3.3). Catalysed by aldose 1-epimerase: LACWKB8_0037.
* beta-D-Glucose => beta-D-Glucose 6-phosphate. ATP + beta-D-Glucose <=> ADP + beta-D-Glucose 6-phosphate (R01600, EC 2.7.1.2). Catalysed by glucokinase: LACWKB8_0031.
* alpha-D-Glucose 6-phosphate <=> beta-D-Glucose 6-phosphate (R02739, EC 5.3.1.9). Catalysed by glucose-6-phosphate isomerase: LACWKB8_0757.
* alpha-D-Glucose 6-phosphate <=> beta-D-Fructose 6-phosphate (R02740, EC 5.3.1.9). Catalysed by glucose-6-phosphate isomerase: LACWKB8_0757.
* (S)-Lactate <=> Pyruvate. (S)-Lactate + NAD+ <=> Pyruvate + NADH + H+ (R00703, EC 1.1.1.27). Catalysed by L-lactate dehydrogenase: LACWKB8_1018, LACWKB8_1441.
* D-Glucose 1-phosphate <=> alpha-D-Glucose 6-phosphate (R00959, EC 5.4.2.2). Catalysed by phosphoglucomutase: LACWKB8_0667.
* D-Glucose => alpha-D-Glucose 6-phosphate. Protein N(pi)-phospho-L-histidine + D-Glucose <=> Protein histidine + alpha-D-Glucose 6-phosphate (R02738, EC 2.7.1.199). Catalysed by sugar PTS system EIIA component: LACWKB8_0074.
* Salicin => Salicin 6-phosphate. Protein N(pi)-phospho-L-histidine + Salicin <=> Protein histidine + Salicin 6-phosphate (R04394, EC 2.7.1.-). Catalysed by sugar PTS system EIIA component: LACWKB8_0074.
* Salicin 6-phosphate => beta-D-Glucose 6-phosphate. Salicin 6-phosphate + H2O <=> Salicyl alcohol + beta-D-Glucose 6-phosphate (R05134, EC 3.2.1.86). Catalysed by 6-phospho-beta-glucosidase: LACWKB8_0532, LACWKB8_1119, LACWKB8_1357, LACWKB8_1439, LACWKB8_1694.
* Arbutin => Arbutin 6-phosphate. Protein N(pi)-phospho-L-histidine + Arbutin <=> Protein histidine + Arbutin 6-phosphate (R05132, EC 2.7.1.-). Catalysed by sugar PTS system EIIA component: LACWKB8_0074.
* Arbutin 6-phosphate => beta-D-Glucose 6-phosphate. Arbutin 6-phosphate + H2O <=> Hydroquinone + beta-D-Glucose 6-phosphate (R05133, EC 3.2.1.86). Catalysed by 6-phospho-beta-glucosidase: LACWKB8_0532, LACWKB8_1119, LACWKB8_1357, LACWKB8_1439, LACWKB8_1694.

[Modules complete in this genome]
* Glycolysis, core module involving three-carbon compounds (M00002)
* Glycolysis (Embden-Meyerhof pathway), glucose => pyruvate (M00001)
